Organism: Loigolactobacillus backii TMW 1.1989, genome GCF_001663675.1 (Bacilli); 11 of 11 orthologous groups of one pathway present.

- MurA, UDP-N-acetylglucosamine enolpyruvyl transferase (COG0766; EC 2.5.1.7): AYR53_RS05685 (WP_068225567.1, 427 aa), AYR53_RS10770 (WP_068280343.1, 441 aa)
- MurB, UDP-N-acetylmuramate dehydrogenase (COG0812; 1.3.1.98): AYR53_RS11190 (WP_068225256.1, 306 aa)
- MurC, UDP-N-acetylmuramate-alanine ligase (COG0773; EC 6.3.2.8): AYR53_RS08065 (WP_068223626.1, 443 aa)
- MurD, UDP-N-acetylmuramoylalanine-D-glutamate ligase (COG0771; EC 6.3.2.9): AYR53_RS10450 (WP_068224853.1, 459 aa)
- MurE, UDP-N-acetylmuramyl tripeptide synthase (COG0769; EC 6.3.2.13): AYR53_RS01045 (WP_068222338.1, 513 aa), AYR53_RS10870 (WP_068280322.1, 449 aa)
- MurF, UDP-N-acetylmuramyl pentapeptide synthase (COG0770; EC 6.3.2.10): AYR53_RS05725 (WP_068281169.1, 459 aa)
- Rfe, UDP-N-acetylmuramyl pentapeptide phosphotransferase/UDP-N-acetylglucosamine-1-phosphate transferase (COG0472; EC 2.7.8.13): AYR53_RS10455 (WP_068224855.1, 321 aa), AYR53_RS11475 (WP_068225328.1, 357 aa)
- MurG, UDP-N-acetylglucosamine:LPS N-acetylglucosamine transferase (COG0707; EC 2.4.1.227): AYR53_RS10445 (WP_068280366.1, 361 aa)
- MurI, Glutamate racemase (COG0796; EC 5.1.1.3): AYR53_RS07460 (WP_068223384.1, 267 aa)
- DdlA, D-alanine-D-alanine ligase (COG1181; EC 6.3.2.4): AYR53_RS02070 (WP_068279625.1, 350 aa), AYR53_RS05720 (WP_068281170.1, 357 aa), AYR53_RS10600 (WP_068280356.1, 760 aa)
- Alr, Alanine racemase (COG0787; EC 5.1.1.1): AYR53_RS05740 (WP_068281167.1, 369 aa)

Pathway or system: Mureine biosynthesis.
